# RNA processing > mRNA silencing > transacting siRNA pathway > ssRNA polymerase (RDR6)

Organism: Eucalyptus grandis
Source: MapMan bin assignment (PLAZA 5.0)

Genes assigned to this bin (2):
- LOC104437677 (RNA-dependent RNA polymerase 6)
- LOC104437676 (RNA-dependent RNA polymerase 6)

Identifier: 16.9.1.1
Parent bin: RNA processing > mRNA silencing > transacting siRNA pathway
